Nucleotide metabolism > purines > ribonucleotide (RN) anabolism > glycinamide RN transformylase (PUR3)
Cucumis sativus, MapMan bin assignment (MapMan store resource 536)

Identifier: 6.1.1.3
Parent bin: Nucleotide metabolism > purines > ribonucleotide (RN) anabolism

Genes assigned to this bin (1):
- csav3_7g034450
